N(7)-methylguanine-tRNA biosynthesis in Coleofasciculus chthonoplastes PCC 7420

Class: tRNA modification. Proteins placed by automatic annotation (unreviewed entries).

Member: tRNA (guanine(46)-N(7))-methyltransferase (EC 2.1.1.33). Genes: trmB (MC7420_1654, B4VMU5)
  guanosine(46) in tRNA + S-adenosyl-L-methionine = N(7)-methylguanosine(46) in tRNA + S-adenosyl-L-homocysteine [RHEA:42708]
